A KEGG organism pathway
Organism: Sporosarcina ureae (Prokaryotes > Bacteria > Bacilli > Sporosarcina)
The steps and any description are KEGG's general ones. This genome's genes are matched to them by orthology.
Only part of this genome's gene assignments is listed here.

Reaction sequence 1 (genes listed for only part of it):
1) Cob(II)yrinate a,c diamide => Adenosyl cobyrinate a,c diamide. Reaction R12184.
2) Adenosyl cobyrinate a,c diamide => Adenosyl cobyrinate hexaamide. Adenosyl cobyrinate a,c diamide + 4 L-Glutamine + 4 ATP + 4 H2O <=> Adenosyl cobyrinate hexaamide + 4 L-Glutamate + 4 Orthophosphate + 4 ADP (R05225, EC 6.3.5.10). Catalysed by adenosylcobyric acid synthase: SporoP32a_11990.
3) Adenosyl cobyrinate hexaamide => Adenosyl cobinamide. Reaction R07302.
4) Adenosyl cobinamide => Adenosyl cobinamide phosphate. Adenosyl cobinamide + ATP <=> Adenosyl cobinamide phosphate + ADP (R05221, EC 2.7.1.156). Catalysed by adenosylcobinamide kinase / adenosylcobinamide-phosphate guanylyltransferase: SporoP32a_11985. Alternatively: Adenosyl cobinamide + GTP <=> Adenosyl cobinamide phosphate + GDP (R06558, EC 2.7.1.156). Catalysed by adenosylcobinamide kinase / adenosylcobinamide-phosphate guanylyltransferase: SporoP32a_11985.
5) Adenosyl cobinamide phosphate => Adenosine-GDP-cobinamide. Adenosyl cobinamide phosphate + GTP <=> Adenosine-GDP-cobinamide + Diphosphate (R05222, EC 2.7.7.62). Catalysed by adenosylcobinamide kinase / adenosylcobinamide-phosphate guanylyltransferase: SporoP32a_11985.
6) New starting compound: Dimethylbenzimidazole => N1-(5-Phospho-alpha-D-ribosyl)-5,6-dimethylbenzimidazole. Nicotinate D-ribonucleotide + Dimethylbenzimidazole <=> Nicotinate + N1-(5-Phospho-alpha-D-ribosyl)-5,6-dimethylbenzimidazole + H+ (R04148, EC 2.4.2.21). Catalysed by nicotinate-nucleotide--dimethylbenzimidazole phosphoribosyltransferase: SporoP32a_03765.
7) N1-(5-Phospho-alpha-D-ribosyl)-5,6-dimethylbenzimidazole => alpha-Ribazole. Reaction R04594.
8) Adenosine-GDP-cobinamide + alpha-Ribazole => Cobamide coenzyme. Cobamide coenzyme + GMP <=> Adenosine-GDP-cobinamide + alpha-Ribazole (R05223, EC 2.7.8.26). Catalysed by adenosylcobinamide-GDP ribazoletransferase: SporoP32a_11995.

Further reactions:
  Uroporphyrinogen III => Precorrin 2. 2 S-Adenosyl-L-methionine + Uroporphyrinogen III <=> 2 S-Adenosyl-L-homocysteine + Precorrin 2 (R03194, EC 2.1.1.107). Catalysed by uroporphyrin-III C-methyltransferase: SporoP32a_05945.
  (S)-4-Amino-5-oxopentanoate => 5-Aminolevulinate. 5-Aminolevulinate <=> (S)-4-Amino-5-oxopentanoate (R02272, EC 5.4.3.8). Catalysed by glutamate-1-semialdehyde 2,1-aminomutase: SporoP32a_02250, SporoP32a_05765.
  Hydroxymethylbilane => Uroporphyrinogen III. Hydroxymethylbilane <=> Uroporphyrinogen III + H2O (R03165, EC 4.2.1.75). Catalysed by uroporphyrinogen-III synthase: SporoP32a_02260.
  Heme => Heme O. Heme + H2O + trans,trans-Farnesyl diphosphate <=> Heme O + Diphosphate (R07411, EC 2.5.1.141). Catalysed by heme o synthase: SporoP32a_03745, SporoP32a_14285.
  Heme O => Heme A. Heme O + H2O + 2 Acceptor <=> Heme A + 2 Reduced acceptor (R07412, EC 1.17.99.9). Catalysed by heme a synthase: SporoP32a_14280.
  L-Threonine O-3-phosphate => D-1-Aminopropan-2-ol O-phosphate. L-Threonine O-3-phosphate <=> D-1-Aminopropan-2-ol O-phosphate + CO2 (R06530, EC 4.1.1.81). Catalysed by threonine-phosphate decarboxylase: SporoP32a_11980.

This pathway is Porphyrin metabolism - Sporosarcina ureae.
KEGG pathway sure00860
Class: Metabolism > Metabolism of cofactors and vitamins

Porphyrins are a group of chemical compounds with the backbone ring structure consisting of four linked pyrrole units. Metal complexes of porphyrins, as well as those of corrinoids with the one-carbon shorter ring structure, play important biological roles. They include iron-containing heme, magnesium-containing chlorophyll, nickel-containing coenzyme F430 and cobalt-containing cobamide (such as vitamin B12 coenzyme) as shown in this map.
